Nucleotide excision repair - Podarcis raffonei (Aeolian wall lizard)
KEGG pathway praf03420
Organism: Podarcis raffonei (Aeolian wall lizard) (Eukaryotes > Animals > Reptiles > Squamata)
Projected from a reference pathway through KEGG orthologs, so not all of it need apply to this organism.
Class: Genetic Information Processing > Replication and repair

Nucleotide excision repair (NER) is a mechanism to recognize and repair bulky DNA damage caused by compounds, environmental carcinogens, and exposure to UV-light. In humans hereditary defects in the NER pathway are linked to at least three diseases: xeroderma pigmentosum (XP), Cockayne syndrome (CS), and trichothiodystrophy (TTD). The repair of damaged DNA involves at least 30 polypeptides within two different sub-pathways of NER known as transcription-coupled repair (TCR-NER) and global genome repair (GGR-NER). TCR refers to the expedited repair of lesions located in the actively transcribed strand of genes by RNA polymerase II (RNAP II). In GGR-NER the first step of damage recognition involves XPC-hHR23B complex together with XPE complex (in prokaryotes, uvrAB complex). The following steps of GGR-NER and TCR-NER are similar.

Genes
* CDK7 (128423089): cyclin-dependent kinase 7 [K02202; EC 2.7.11.22, 2.7.11.23]
* POLE (128403363): DNA polymerase epsilon subunit 1 [K02324; EC 2.7.7.7]
* POLE2 (128411838): DNA polymerase epsilon subunit 2 [K02325; EC 2.7.7.7]
* POLE3 (128409325): DNA polymerase epsilon subunit 3 [K02326; EC 2.7.7.7]
* POLD1 (128400515): DNA polymerase delta subunit 1 [K02327; EC 2.7.7.7]
* POLD2 (128402405): DNA polymerase delta subunit 2 [K02328]
* POLR2A (128400077): DNA-directed RNA polymerase II subunit RPB1 [K03006; EC 2.7.7.6]
* 128399255: DNA-directed RNA polymerases I, II, and III subunit RPABC5 [K03007]
* POLR2L (128416672): DNA-directed RNA polymerases I, II, and III subunit RPABC5 [K03007]
* POLR2J (128403236): DNA-directed RNA polymerase II subunit RPB11 [K03008]
* POLR2K (128417195): DNA-directed RNA polymerases I, II, and III subunit RPABC4 [K03009]
* POLR2B (128405280): DNA-directed RNA polymerase II subunit RPB2 [K03010; EC 2.7.7.6]
* POLR2C (128418983): DNA-directed RNA polymerase II subunit RPB3 [K03011]
* POLR2D (128414400): DNA-directed RNA polymerase II subunit RPB4 [K03012]
* POLR2E (128405558): DNA-directed RNA polymerases I, II, and III subunit RPABC1 [K03013]
* POLR2F (128422716): DNA-directed RNA polymerases I, II, and III subunit RPABC2 [K03014]
* POLR2G (128404398): DNA-directed RNA polymerase II subunit RPB7 [K03015]
* POLR2H (128414835): DNA-directed RNA polymerases I, II, and III subunit RPABC3 [K03016]
* POLR2I (128420187): DNA-directed RNA polymerase II subunit RPB9 [K03017]
* GTF2H1 (128416042): transcription initiation factor TFIIH subunit 1 [K03141]
* GTF2H2 (128423241): transcription initiation factor TFIIH subunit 2 [K03142]
* GTF2H3 (128403454): transcription initiation factor TFIIH subunit 3 [K03143]
* GTF2H4 (128408650): transcription initiation factor TFIIH subunit 4 [K03144]
* POLD3 (128412222): DNA polymerase delta subunit 3 [K03504]
* POLD4 (128419240): DNA polymerase delta subunit 4 [K03505]
* POLE4 (128405741): DNA polymerase epsilon subunit 4 [K03506; EC 2.7.7.7]
* 128420865: E3 ubiquitin-protein ligase RBX1 [K03868; EC 2.3.2.32]
* RBX1 (128422195): E3 ubiquitin-protein ligase RBX1 [K03868; EC 2.3.2.32]
* PCNA (128420012): proliferating cell nuclear antigen [K04802]
* CCNH (128423768): cyclin H [K06634]
* RPA1 (128402447): replication factor A1 [K07466]
* DDB2 (128412943): DNA damage-binding protein 2 [K10140]
* ERCC8 (128423219): DNA excision repair protein ERCC-8 [K10570]
* 128406025: cullin-4B isoform X1 [K10609]
* CUL4B (128406869): cullin-4B isoform X1 [K10609]
* CUL4A (128411861): cullin-4A [K10609]
* DDB1 (128417838): DNA damage-binding protein 1 [K10610]
* RPA2 (128418614): replication factor A2 [K10739]
* RPA3 (128398560): replication factor A3 [K10740]
* LIG1 (128401036): DNA ligase 1 [K10747; EC 6.5.1.1, 6.5.1.6, 6.5.1.7]
* RFC1 (128421262): replication factor C subunit 1 [K10754]
* RFC2 (128402686): replication factor C subunit 2/4 [K10755]
* RFC4 (128414820): replication factor C subunit 2/4 [K10755]
* RFC5 (128403331): replication factor C subunit 3/5 [K10756]
* RFC3 (128412731): replication factor C subunit 3/5 [K10756]
* XPC (128408389): xeroderma pigmentosum group C-complementing protein [K10838]
* RAD23A (128404653): UV excision repair protein RAD23 [K10839]
* RAD23B (128405416): UV excision repair protein RAD23 [K10839]
* 128398508: centrin-2 [K10840]
* CETN2 (128406294): centrin-2 [K10840]
* ERCC6 (128413648): DNA excision repair protein ERCC-6 [K10841]
* MNAT1 (128421059): CDK-activating kinase assembly factor MAT1 [K10842]
* ERCC3 (128420776): DNA excision repair protein ERCC-3 [K10843; EC 5.6.2.4]
* ERCC2 (128420203): DNA excision repair protein ERCC-2 [K10844; EC 5.6.2.3]
* GTF2H5 (128410695): TFIIH basal transcription factor complex TTD-A subunit [K10845]
* 128415655: TFIIH basal transcription factor complex TTD-A subunit [K10845]
* ERCC5 (128411890): DNA excision repair protein ERCC-5 [K10846]
* XPA (128404944): DNA-repair protein complementing XP-A cells [K10847]
* ERCC4 (128402089): DNA excision repair protein ERCC-4 [K10848; EC 3.1.-.-]
* ERCC1 (128420223): DNA excision repair protein ERCC-1 [K10849]
* UVSSA (128413615): UV-stimulated scaffold protein A [K23720]
